Nicotinate and nicotinamide metabolism - Streptomyces nodosus
KEGG pathway snq00760
Organism: Streptomyces nodosus (Prokaryotes > Bacteria > Actinomycetota > Streptomyces)
Derived from the reference map by orthology, which does not show that the pathway is active here.
Class: Metabolism > Metabolism of cofactors and vitamins

NAD biosynthesis, aspartate => quinolinate => NAD (module M00115, complete in this genome):
1. L-Aspartate => Iminoaspartate. L-Aspartate + Oxygen <=> Iminoaspartate + Hydrogen peroxide (R00481, EC 1.4.3.16). Catalysed by L-aspartate oxidase: CP978_18990.
2. Iminoaspartate => Quinolinate. Quinolinate + 2 H2O + Orthophosphate <=> Iminoaspartate + Glycerone phosphate (R04292, EC 2.5.1.72). Catalysed by quinolinate synthase: nadA (CP978_10425).
3. Quinolinate => Nicotinate D-ribonucleotide. Nicotinate D-ribonucleotide + Diphosphate + CO2 <=> Quinolinate + 5-Phospho-alpha-D-ribose 1-diphosphate (R03348, EC 2.4.2.19). Catalysed by nicotinate-nucleotide pyrophosphorylase (carboxylating): CP978_18995.
4. Nicotinate D-ribonucleotide <=> Deamino-NAD+. ATP + Nicotinate D-ribonucleotide <=> Diphosphate + Deamino-NAD+ (R03005, EC 2.7.7.18). Catalysed by nicotinate-nucleotide adenylyltransferase: CP978_12065.
5. Deamino-NAD+ => NAD+. ATP + Deamino-NAD+ + L-Glutamine + H2O <=> AMP + Diphosphate + NAD+ + L-Glutamate (R00257, EC 6.3.5.1). Catalysed by NAD+ synthase (glutamine-hydrolysing): CP978_10750.

Further reactions:
Succinate semialdehyde => Succinate. Succinate semialdehyde + NAD+ + H2O <=> Succinate + NADH + H+ (R00713, EC 1.2.1.16). Catalysed by succinate-semialdehyde dehydrogenase / glutarate-semialdehyde dehydrogenase: CP978_00975, CP978_01485, CP978_05705, CP978_20460.
Succinate semialdehyde => Succinate. Succinate semialdehyde + NADP+ + H2O <=> Succinate + NADPH + H+ (R00714, EC 1.2.1.16, 1.2.1.79). Catalysed by succinate-semialdehyde dehydrogenase / glutarate-semialdehyde dehydrogenase: CP978_00975, CP978_01485, CP978_05705, CP978_20460.
Nicotinate D-ribonucleotide <=> Nicotinate. Nicotinate D-ribonucleotide + Diphosphate + ADP + Orthophosphate <=> Nicotinate + 5-Phospho-alpha-D-ribose 1-diphosphate + ATP + H2O + H+ (R01724, EC 6.3.4.21). Catalysed by nicotinate phosphoribosyltransferase: CP978_06075, CP978_13465.
Nicotinate D-ribonucleotide => Nicotinate D-ribonucleoside. Nicotinate D-ribonucleotide + H2O <=> Nicotinate D-ribonucleoside + Orthophosphate (R03346, EC 3.1.3.5). Catalysed by 5'-nucleotidase: CP978_15885, CP978_16275; 5'-nucleotidase: CP978_13180.
Nicotinate D-ribonucleoside <=> Nicotinate. Nicotinate D-ribonucleoside + Orthophosphate <=> Nicotinate + alpha-D-Ribose 1-phosphate + H+ (R02295, EC 2.4.2.1). Catalysed by purine-nucleoside phosphorylase: CP978_21165.
Nicotinamide => Nicotinate. Nicotinamide + H2O <=> Nicotinate + Ammonia (R01268, EC 3.5.1.19). Catalysed by nicotinamidase/pyrazinamidase: CP978_13470.
Nicotinamide D-ribonucleotide <=> NAD+. ATP + Nicotinamide D-ribonucleotide <=> Diphosphate + NAD+ (R00137, EC 2.7.7.18). Catalysed by nicotinate-nucleotide adenylyltransferase: CP978_12065.
NAD+ => NADP+. ATP + NAD+ <=> ADP + NADP+ (R00104, EC 2.7.1.23). Catalysed by NAD+ kinase: CP978_08430, CP978_32630.
NAD+ => Nicotinamide. NAD+ + Histone N6-acetyl-L-lysine + H2O <=> Nicotinamide + Histone-L-lysine + O-Acetyl-ADP-ribose + H+ (R10633, EC 2.3.1.286). Catalysed by NAD-dependent protein deacetylase/lipoamidase: CP978_27045.
NAD+ => Nicotinamide. NAD+ + Protein N6-acetyl-L-lysine + H2O <=> Nicotinamide + Protein lysine + O-Acetyl-ADP-ribose + H+ (R10634, EC 2.3.1.286). Catalysed by NAD-dependent protein deacetylase/lipoamidase: CP978_27045.
Nicotinamide D-ribonucleotide => Nicotinate D-ribonucleotide. Nicotinamide D-ribonucleotide + H2O <=> Nicotinate D-ribonucleotide + Ammonia (R02322, EC 3.5.1.42). Catalysed by nicotinamide-nucleotide amidase: CP978_24815.
Nicotinamide D-ribonucleotide => Nicotinamide-beta-riboside. Nicotinamide D-ribonucleotide + H2O <=> Nicotinamide-beta-riboside + Orthophosphate (R02323, EC 3.1.3.5). Catalysed by 5'-nucleotidase: CP978_15885, CP978_16275; 5'-nucleotidase: CP978_13180.
Nicotinamide-beta-riboside <=> Nicotinamide. Nicotinamide-beta-riboside + Orthophosphate <=> Nicotinamide + alpha-D-Ribose 1-phosphate (R02294, EC 2.4.2.1). Catalysed by purine-nucleoside phosphorylase: CP978_21165.

Compounds on the reference map, across all species:
NAD+; NADP+; Pyruvate; Succinate; L-Aspartate; Glycerone phosphate; Fumarate; Nicotinamide; Propanoate; Succinate semialdehyde; Nicotinate; 4-Aminobutanoate; Nicotinamide D-ribonucleotide; Nicotine; Deamino-NAD+; 2,3-Dimethylmaleate; 6-Hydroxynicotinate; (S)-6-Hydroxynicotine; 2,5-Dihydroxypyridine; Nicotinate D-ribonucleotide; 6-Hydroxypseudooxynicotine; Maleic acid; Maleamate; Methylitaconate; 1-Methylnicotinamide; 2-Methyleneglutarate; (R)-6-Hydroxynicotine; 2,6-Dihydroxypyridine; Nicotinamide-beta-riboside; 2,3,6-Trihydroxypyridine; (2R,3S)-2,3-Dimethylmalate; Quinolinate; 6-Oxo-1,4,5,6-tetrahydronicotinate; Nicotinurate; Iminoaspartate; Nicotinate D-ribonucleoside; N1-Methyl-2-pyridone-5-carboxamide; N1-Methyl-4-pyridone-5-carboxamide; 1-Methylpyrrolinium; 2,6-Dihydroxynicotinate; 2,6-Dihydroxypseudooxynicotine; 4-Methylaminobutyrate; 2,6-Dihydroxy-N-methylmyosmine; Blue pigment; 2-Formylglutarate; (R)-Nicotine; (S)-2-(Hydroxymethyl)glutarate; N-Formylmaleamic acid; 4-Oxo-1-(3-pyridyl)-1-butanone; 3-Succinoylpyridine; 6-Hydroxy-3-succinoylpyridine; Pseudooxynicotine; 3,3'-Bipyridine-2,2',5,5',6,6'-hexol; 5-(N-Methyl-4,5-dihydro-1H-pyrrol-2-yl)pyridin-2-ol; N-Methylmyosmine

Modules complete in this genome:
NAD biosynthesis, aspartate => quinolinate => NAD (M00115)

Related pathways:
Citrate cycle (TCA cycle); Alanine, aspartate and glutamate metabolism; Tryptophan metabolism; Pyruvate metabolism; C5-Branched dibasic acid metabolism
